Lipoprotein biosynthesis (N-acyl transfer) in Pseudoalteromonas porphyrae

Class: Protein modification. Proteins placed by automatic annotation (unreviewed entries).

Member: apolipoprotein N-acyltransferase (EC 2.3.1.269). Genes: lnt (ADS77_16235, A0A0N1EH30)
  N-terminal S-1,2-diacyl-sn-glyceryl-L-cysteinyl-[lipoprotein] + a glycerophospholipid = N-acyl-S-1,2-diacyl-sn-glyceryl-L-cysteinyl-[lipoprotein] + a 2-acyl-sn-glycero-3-phospholipid + H(+) [RHEA:48228]
